Regulon: Kalax.0047s0015 targets (part 1 of 2)
Species: Kalanchoe marnieriana
Database: PlantRegMap
Method: promoter scan with the factor's binding motif, no further support

Genes with the motif in their promoter (2555):
Kalax.0001s0061, Kalax.0001s0065, Kalax.0001s0074, Kalax.0001s0102, Kalax.0001s0108, Kalax.0001s0116, Kalax.0001s0117, Kalax.0001s0118, Kalax.0001s0155, Kalax.0001s0174, Kalax.0001s0201, Kalax.0001s0208, Kalax.0001s0210, Kalax.0001s0245, Kalax.0001s0276, Kalax.0002s0006, Kalax.0002s0075, Kalax.0002s0126, Kalax.0002s0131, Kalax.0002s0155, Kalax.0002s0172, Kalax.0002s0226, Kalax.0002s0252, Kalax.0002s0302, Kalax.0003s0032,
Kalax.0003s0060, Kalax.0003s0087, Kalax.0003s0100, Kalax.0003s0120, Kalax.0003s0128, Kalax.0003s0129, Kalax.0003s0148, Kalax.0003s0154, Kalax.0003s0173, Kalax.0003s0182, Kalax.0003s0186, Kalax.0003s0202, Kalax.0003s0208, Kalax.0003s0214, Kalax.0003s0216, Kalax.0003s0226, Kalax.0003s0258, Kalax.0003s0276, Kalax.0003s0280, Kalax.0003s0295, Kalax.0004s0008, Kalax.0004s0017, Kalax.0004s0018, Kalax.0004s0038, Kalax.0004s0071,
Kalax.0004s0085, Kalax.0004s0108, Kalax.0004s0112, Kalax.0004s0130, Kalax.0004s0135, Kalax.0004s0174, Kalax.0004s0207, Kalax.0004s0213, Kalax.0004s0219, Kalax.0004s0243, Kalax.0004s0244, Kalax.0004s0285, Kalax.0004s0321, Kalax.0005s0008, Kalax.0005s0042, Kalax.0005s0069, Kalax.0005s0104, Kalax.0005s0127, Kalax.0005s0145, Kalax.0005s0148, Kalax.0005s0149, Kalax.0005s0163, Kalax.0005s0223, Kalax.0005s0237, Kalax.0005s0274,
Kalax.0006s0001, Kalax.0006s0021, Kalax.0006s0043, Kalax.0006s0050, Kalax.0006s0063, Kalax.0006s0079, Kalax.0006s0089, Kalax.0006s0093, Kalax.0006s0098, Kalax.0006s0104, Kalax.0006s0134, Kalax.0006s0177, Kalax.0006s0199, Kalax.0006s0212, Kalax.0006s0215, Kalax.0006s0226, Kalax.0006s0249, Kalax.0006s0272, Kalax.0007s0020, Kalax.0007s0045, Kalax.0007s0046, Kalax.0007s0066, Kalax.0007s0098, Kalax.0007s0120, Kalax.0007s0130,
Kalax.0007s0143, Kalax.0007s0148, Kalax.0007s0224, Kalax.0008s0016, Kalax.0008s0039, Kalax.0008s0085, Kalax.0008s0129, Kalax.0008s0130, Kalax.0008s0158, Kalax.0008s0167, Kalax.0008s0174, Kalax.0009s0030, Kalax.0009s0055, Kalax.0009s0067, Kalax.0009s0080, Kalax.0009s0081, Kalax.0009s0136, Kalax.0009s0168, Kalax.0009s0174, Kalax.0009s0184, Kalax.0009s0197, Kalax.0009s0217, Kalax.0009s0219, Kalax.0009s0226, Kalax.0009s0237,
Kalax.0009s0270, Kalax.0010s0036, Kalax.0010s0044, Kalax.0010s0057, Kalax.0010s0129, Kalax.0010s0162, Kalax.0010s0169, Kalax.0010s0179, Kalax.0010s0208, Kalax.0010s0221, Kalax.0010s0251, Kalax.0010s0284, Kalax.0011s0002, Kalax.0011s0007, Kalax.0011s0018, Kalax.0011s0069, Kalax.0011s0073, Kalax.0011s0079, Kalax.0011s0133, Kalax.0011s0138, Kalax.0011s0146, Kalax.0011s0164, Kalax.0011s0168, Kalax.0011s0169, Kalax.0011s0170,
Kalax.0011s0180, Kalax.0011s0200, Kalax.0012s0012, Kalax.0012s0014, Kalax.0012s0015, Kalax.0012s0066, Kalax.0012s0070, Kalax.0012s0091, Kalax.0012s0092, Kalax.0012s0098, Kalax.0012s0141, Kalax.0012s0146, Kalax.0012s0162, Kalax.0012s0171, Kalax.0012s0176, Kalax.0012s0193, Kalax.0012s0197, Kalax.0012s0216, Kalax.0012s0241, Kalax.0012s0258, Kalax.0013s0009, Kalax.0013s0033, Kalax.0013s0042, Kalax.0013s0043, Kalax.0013s0053,
Kalax.0013s0055, Kalax.0013s0077, Kalax.0013s0091, Kalax.0013s0094, Kalax.0013s0127, Kalax.0013s0148, Kalax.0013s0179, Kalax.0013s0184, Kalax.0013s0188, Kalax.0013s0222, Kalax.0013s0240, Kalax.0013s0244, Kalax.0013s0256, Kalax.0013s0266, Kalax.0013s0267, Kalax.0014s0002, Kalax.0014s0058, Kalax.0014s0059, Kalax.0014s0086, Kalax.0014s0093, Kalax.0014s0095, Kalax.0014s0133, Kalax.0014s0149, Kalax.0014s0159, Kalax.0014s0161,
Kalax.0014s0169, Kalax.0015s0047, Kalax.0015s0053, Kalax.0015s0059, Kalax.0015s0094, Kalax.0015s0109, Kalax.0015s0118, Kalax.0015s0167, Kalax.0015s0174, Kalax.0015s0180, Kalax.0015s0193, Kalax.0015s0203, Kalax.0015s0208, Kalax.0015s0211, Kalax.0016s0128, Kalax.0016s0155, Kalax.0016s0157, Kalax.0016s0159, Kalax.0016s0165, Kalax.0016s0187, Kalax.0017s0022, Kalax.0017s0049, Kalax.0017s0089, Kalax.0017s0093, Kalax.0017s0121,
Kalax.0017s0153, Kalax.0017s0169, Kalax.0017s0188, Kalax.0017s0214, Kalax.0018s0032, Kalax.0018s0048, Kalax.0018s0050, Kalax.0018s0057, Kalax.0018s0069, Kalax.0018s0084, Kalax.0018s0096, Kalax.0018s0126, Kalax.0018s0128, Kalax.0018s0152, Kalax.0018s0153, Kalax.0018s0159, Kalax.0018s0160, Kalax.0018s0169, Kalax.0018s0180, Kalax.0019s0036, Kalax.0019s0063, Kalax.0019s0068, Kalax.0019s0088, Kalax.0019s0098, Kalax.0019s0101,
Kalax.0019s0105, Kalax.0019s0125, Kalax.0019s0132, Kalax.0019s0170, Kalax.0020s0030, Kalax.0020s0033, Kalax.0020s0037, Kalax.0020s0044, Kalax.0020s0069, Kalax.0020s0102, Kalax.0020s0128, Kalax.0020s0148, Kalax.0020s0150, Kalax.0021s0014, Kalax.0021s0028, Kalax.0021s0042, Kalax.0021s0054, Kalax.0021s0062, Kalax.0021s0078, Kalax.0021s0093, Kalax.0021s0099, Kalax.0021s0106, Kalax.0021s0109, Kalax.0021s0131, Kalax.0022s0011,
Kalax.0022s0013, Kalax.0022s0015, Kalax.0022s0024, Kalax.0022s0034, Kalax.0022s0038, Kalax.0022s0047, Kalax.0022s0061, Kalax.0022s0062, Kalax.0022s0065, Kalax.0022s0073, Kalax.0022s0135, Kalax.0022s0139, Kalax.0022s0145, Kalax.0022s0148, Kalax.0022s0155, Kalax.0022s0156, Kalax.0022s0186, Kalax.0022s0208, Kalax.0022s0209, Kalax.0023s0010, Kalax.0023s0017, Kalax.0023s0032, Kalax.0023s0066, Kalax.0023s0081, Kalax.0023s0082,
Kalax.0023s0087, Kalax.0023s0126, Kalax.0023s0164, Kalax.0023s0174, Kalax.0024s0023, Kalax.0024s0024, Kalax.0024s0031, Kalax.0024s0035, Kalax.0024s0053, Kalax.0024s0093, Kalax.0024s0141, Kalax.0024s0142, Kalax.0025s0002, Kalax.0025s0047, Kalax.0025s0052, Kalax.0025s0072, Kalax.0025s0076, Kalax.0025s0089, Kalax.0026s0031, Kalax.0026s0093, Kalax.0026s0110, Kalax.0026s0121, Kalax.0026s0153, Kalax.0026s0172, Kalax.0026s0191,
Kalax.0027s0004, Kalax.0027s0008, Kalax.0027s0017, Kalax.0027s0022, Kalax.0027s0028, Kalax.0027s0030, Kalax.0027s0043, Kalax.0027s0067, Kalax.0027s0081, Kalax.0027s0088, Kalax.0027s0123, Kalax.0027s0124, Kalax.0027s0133, Kalax.0027s0141, Kalax.0027s0144, Kalax.0027s0146, Kalax.0027s0161, Kalax.0028s0009, Kalax.0028s0027, Kalax.0028s0028, Kalax.0028s0062, Kalax.0028s0106, Kalax.0028s0107, Kalax.0028s0116, Kalax.0028s0145,
Kalax.0028s0175, Kalax.0028s0193, Kalax.0029s0052, Kalax.0029s0074, Kalax.0029s0085, Kalax.0029s0091, Kalax.0029s0096, Kalax.0029s0142, Kalax.0029s0149, Kalax.0029s0155, Kalax.0029s0162, Kalax.0030s0023, Kalax.0030s0139, Kalax.0030s0149, Kalax.0031s0001, Kalax.0031s0003, Kalax.0031s0010, Kalax.0031s0044, Kalax.0031s0052, Kalax.0032s0007, Kalax.0032s0015, Kalax.0032s0040, Kalax.0032s0047, Kalax.0032s0091, Kalax.0032s0100,
Kalax.0032s0132, Kalax.0032s0144, Kalax.0032s0163, Kalax.0033s0009, Kalax.0033s0031, Kalax.0033s0036, Kalax.0033s0039, Kalax.0033s0059, Kalax.0033s0061, Kalax.0033s0113, Kalax.0033s0135, Kalax.0033s0153, Kalax.0033s0156, Kalax.0033s0158, Kalax.0034s0014, Kalax.0034s0018, Kalax.0034s0047, Kalax.0034s0064, Kalax.0034s0097, Kalax.0034s0106, Kalax.0034s0111, Kalax.0034s0141, Kalax.0034s0177, Kalax.0034s0184, Kalax.0035s0015,
Kalax.0035s0023, Kalax.0035s0028, Kalax.0035s0085, Kalax.0035s0100, Kalax.0035s0114, Kalax.0036s0019, Kalax.0036s0092, Kalax.0036s0109, Kalax.0036s0122, Kalax.0036s0126, Kalax.0036s0142, Kalax.0036s0153, Kalax.0037s0025, Kalax.0037s0029, Kalax.0037s0085, Kalax.0037s0122, Kalax.0037s0125, Kalax.0037s0130, Kalax.0037s0132, Kalax.0037s0136, Kalax.0038s0049, Kalax.0038s0053, Kalax.0038s0061, Kalax.0038s0122, Kalax.0038s0130,
Kalax.0038s0132, Kalax.0038s0168, Kalax.0038s0176, Kalax.0038s0186, Kalax.0039s0022, Kalax.0039s0030, Kalax.0039s0035, Kalax.0039s0047, Kalax.0039s0068, Kalax.0039s0071, Kalax.0039s0085, Kalax.0039s0165, Kalax.0039s0166, Kalax.0039s0185, Kalax.0040s0027, Kalax.0040s0035, Kalax.0040s0060, Kalax.0040s0061, Kalax.0040s0089, Kalax.0040s0114, Kalax.0041s0012, Kalax.0041s0063, Kalax.0041s0076, Kalax.0041s0111, Kalax.0041s0115,
Kalax.0042s0027, Kalax.0042s0096, Kalax.0043s0007, Kalax.0043s0008, Kalax.0043s0024, Kalax.0043s0069, Kalax.0043s0097, Kalax.0043s0127, Kalax.0044s0013, Kalax.0044s0040, Kalax.0044s0070, Kalax.0044s0091, Kalax.0044s0105, Kalax.0044s0107, Kalax.0044s0119, Kalax.0044s0130, Kalax.0044s0141, Kalax.0044s0150, Kalax.0044s0153, Kalax.0045s0008, Kalax.0045s0017, Kalax.0045s0019, Kalax.0045s0073, Kalax.0045s0086, Kalax.0045s0104,
Kalax.0046s0015, Kalax.0046s0053, Kalax.0046s0074, Kalax.0046s0079, Kalax.0046s0085, Kalax.0046s0096, Kalax.0046s0109, Kalax.0047s0009, Kalax.0047s0091, Kalax.0047s0104, Kalax.0047s0105, Kalax.0047s0106, Kalax.0047s0122, Kalax.0048s0010, Kalax.0048s0020, Kalax.0048s0043, Kalax.0048s0066, Kalax.0048s0071, Kalax.0048s0109, Kalax.0048s0114, Kalax.0049s0024, Kalax.0049s0037, Kalax.0049s0072, Kalax.0049s0083, Kalax.0049s0087,
Kalax.0049s0096, Kalax.0049s0104, Kalax.0049s0111, Kalax.0049s0132, Kalax.0050s0055, Kalax.0050s0086, Kalax.0050s0087, Kalax.0051s0003, Kalax.0051s0020, Kalax.0051s0092, Kalax.0052s0004, Kalax.0052s0067, Kalax.0052s0068, Kalax.0052s0120, Kalax.0053s0006, Kalax.0053s0034, Kalax.0053s0046, Kalax.0053s0097, Kalax.0053s0119, Kalax.0054s0020, Kalax.0054s0021, Kalax.0054s0032, Kalax.0054s0046, Kalax.0054s0052, Kalax.0054s0067,
Kalax.0054s0086, Kalax.0054s0100, Kalax.0054s0109, Kalax.0054s0110, Kalax.0054s0112, Kalax.0055s0051, Kalax.0055s0059, Kalax.0055s0075, Kalax.0055s0110, Kalax.0055s0118, Kalax.0055s0133, Kalax.0056s0027, Kalax.0056s0042, Kalax.0056s0058, Kalax.0056s0089, Kalax.0056s0102, Kalax.0056s0136, Kalax.0057s0022, Kalax.0057s0047, Kalax.0057s0051, Kalax.0057s0054, Kalax.0057s0098, Kalax.0057s0101, Kalax.0057s0133, Kalax.0057s0151,
Kalax.0057s0156, Kalax.0058s0007, Kalax.0058s0025, Kalax.0058s0056, Kalax.0058s0059, Kalax.0058s0070, Kalax.0058s0079, Kalax.0058s0080, Kalax.0058s0103, Kalax.0058s0111, Kalax.0058s0116, Kalax.0058s0123, Kalax.0059s0001, Kalax.0059s0046, Kalax.0059s0063, Kalax.0059s0070, Kalax.0060s0012, Kalax.0060s0032, Kalax.0060s0047, Kalax.0060s0059, Kalax.0060s0093, Kalax.0060s0099, Kalax.0061s0022, Kalax.0061s0038, Kalax.0061s0042,
Kalax.0061s0054, Kalax.0061s0090, Kalax.0062s0020, Kalax.0062s0025, Kalax.0062s0033, Kalax.0062s0070, Kalax.0062s0075, Kalax.0062s0086, Kalax.0062s0093, Kalax.0063s0004, Kalax.0063s0007, Kalax.0063s0063, Kalax.0063s0071, Kalax.0063s0113, Kalax.0063s0131, Kalax.0063s0136, Kalax.0063s0137, Kalax.0064s0005, Kalax.0064s0024, Kalax.0064s0064, Kalax.0064s0112, Kalax.0065s0002, Kalax.0065s0011, Kalax.0065s0031, Kalax.0065s0048,
Kalax.0065s0056, Kalax.0065s0086, Kalax.0065s0087, Kalax.0065s0096, Kalax.0066s0004, Kalax.0066s0040, Kalax.0066s0058, Kalax.0066s0059, Kalax.0066s0068, Kalax.0066s0073, Kalax.0066s0078, Kalax.0067s0011, Kalax.0067s0020, Kalax.0067s0024, Kalax.0067s0044, Kalax.0067s0067, Kalax.0067s0087, Kalax.0067s0109, Kalax.0068s0003, Kalax.0068s0004, Kalax.0068s0009, Kalax.0068s0015, Kalax.0068s0053, Kalax.0068s0055, Kalax.0068s0064,
Kalax.0068s0088, Kalax.0068s0093, Kalax.0068s0106, Kalax.0069s0021, Kalax.0069s0043, Kalax.0069s0044, Kalax.0069s0060, Kalax.0069s0074, Kalax.0069s0085, Kalax.0069s0102, Kalax.0070s0015, Kalax.0070s0023, Kalax.0070s0034, Kalax.0070s0072, Kalax.0071s0003, Kalax.0071s0008, Kalax.0071s0029, Kalax.0071s0032, Kalax.0071s0058, Kalax.0072s0016, Kalax.0072s0021, Kalax.0072s0023, Kalax.0072s0025, Kalax.0072s0053, Kalax.0073s0003,
Kalax.0073s0009, Kalax.0073s0011, Kalax.0073s0017, Kalax.0073s0019, Kalax.0073s0032, Kalax.0073s0036, Kalax.0073s0049, Kalax.0073s0066, Kalax.0073s0071, Kalax.0073s0089, Kalax.0073s0102, Kalax.0074s0014, Kalax.0075s0011, Kalax.0075s0023, Kalax.0075s0026, Kalax.0075s0032, Kalax.0075s0035, Kalax.0075s0037, Kalax.0075s0065, Kalax.0076s0011, Kalax.0076s0026, Kalax.0076s0058, Kalax.0076s0066, Kalax.0077s0042, Kalax.0077s0048,
Kalax.0077s0060, Kalax.0077s0062, Kalax.0077s0069, Kalax.0077s0072, Kalax.0077s0077, Kalax.0077s0089, Kalax.0078s0005, Kalax.0078s0013, Kalax.0078s0051, Kalax.0078s0074, Kalax.0078s0080, Kalax.0079s0010, Kalax.0079s0061, Kalax.0079s0062, Kalax.0079s0071, Kalax.0080s0015, Kalax.0080s0018, Kalax.0080s0038, Kalax.0080s0043, Kalax.0080s0060, Kalax.0080s0063, Kalax.0080s0071, Kalax.0080s0076, Kalax.0081s0094, Kalax.0081s0095,
Kalax.0082s0040, Kalax.0082s0049, Kalax.0082s0061, Kalax.0082s0086, Kalax.0082s0087, Kalax.0082s0089, Kalax.0082s0092, Kalax.0082s0102, Kalax.0082s0104, Kalax.0083s0031, Kalax.0083s0057, Kalax.0084s0013, Kalax.0084s0014, Kalax.0084s0056, Kalax.0084s0088, Kalax.0084s0096, Kalax.0084s0098, Kalax.0086s0021, Kalax.0086s0025, Kalax.0086s0049, Kalax.0086s0079, Kalax.0086s0088, Kalax.0086s0093, Kalax.0087s0021, Kalax.0087s0060,
Kalax.0087s0072, Kalax.0087s0076, Kalax.0088s0010, Kalax.0088s0019, Kalax.0088s0053, Kalax.0088s0060, Kalax.0088s0098, Kalax.0089s0011, Kalax.0089s0015, Kalax.0089s0028, Kalax.0089s0038, Kalax.0089s0048, Kalax.0089s0050, Kalax.0089s0060, Kalax.0089s0101, Kalax.0089s0106, Kalax.0090s0023, Kalax.0090s0024, Kalax.0090s0027, Kalax.0090s0041, Kalax.0090s0043, Kalax.0091s0021, Kalax.0091s0029, Kalax.0091s0111, Kalax.0091s0115,
Kalax.0092s0023, Kalax.0092s0041, Kalax.0092s0053, Kalax.0092s0054, Kalax.0092s0056, Kalax.0092s0057, Kalax.0092s0061, Kalax.0092s0104, Kalax.0093s0043, Kalax.0093s0070, Kalax.0093s0071, Kalax.0093s0088, Kalax.0093s0091, Kalax.0093s0093, Kalax.0094s0010, Kalax.0094s0018, Kalax.0094s0042, Kalax.0094s0057, Kalax.0095s0022, Kalax.0095s0032, Kalax.0095s0084, Kalax.0096s0029, Kalax.0096s0073, Kalax.0096s0084, Kalax.0096s0099,
Kalax.0097s0013, Kalax.0097s0017, Kalax.0097s0018, Kalax.0097s0051, Kalax.0097s0065, Kalax.0097s0073, Kalax.0097s0092, Kalax.0098s0003, Kalax.0098s0050, Kalax.0099s0013, Kalax.0099s0027, Kalax.0099s0067, Kalax.0099s0079, Kalax.0100s0035, Kalax.0100s0045, Kalax.0100s0066, Kalax.0101s0008, Kalax.0102s0028, Kalax.0102s0054, Kalax.0102s0060, Kalax.0102s0069, Kalax.0102s0088, Kalax.0102s0095, Kalax.0102s0099, Kalax.0103s0031,
Kalax.0103s0039, Kalax.0103s0065, Kalax.0103s0072, Kalax.0103s0080, Kalax.0104s0037, Kalax.0104s0051, Kalax.0104s0058, Kalax.0104s0103, Kalax.0105s0043, Kalax.0105s0050, Kalax.0105s0055, Kalax.0105s0071, Kalax.0106s0017, Kalax.0106s0018, Kalax.0106s0033, Kalax.0106s0045, Kalax.0106s0049, Kalax.0106s0056, Kalax.0106s0074, Kalax.0107s0072, Kalax.0107s0083, Kalax.0107s0088, Kalax.0107s0097, Kalax.0108s0020, Kalax.0108s0030,
Kalax.0108s0034, Kalax.0108s0070, Kalax.0109s0020, Kalax.0109s0059, Kalax.0109s0062, Kalax.0109s0064, Kalax.0109s0087, Kalax.0110s0007, Kalax.0110s0019, Kalax.0110s0041, Kalax.0110s0049, Kalax.0110s0066, Kalax.0110s0069, Kalax.0111s0003, Kalax.0111s0020, Kalax.0111s0034, Kalax.0111s0047, Kalax.0111s0072, Kalax.0112s0019, Kalax.0113s0024, Kalax.0113s0034, Kalax.0113s0056, Kalax.0114s0048, Kalax.0114s0068, Kalax.0114s0084,
Kalax.0114s0085, Kalax.0114s0088, Kalax.0114s0089, Kalax.0114s0111, Kalax.0115s0006, Kalax.0115s0041, Kalax.0115s0052, Kalax.0115s0062, Kalax.0115s0087, Kalax.0115s0088, Kalax.0116s0013, Kalax.0116s0016, Kalax.0116s0042, Kalax.0116s0060, Kalax.0117s0036, Kalax.0117s0045, Kalax.0117s0093, Kalax.0117s0102, Kalax.0118s0083, Kalax.0119s0030, Kalax.0119s0071, Kalax.0120s0004, Kalax.0120s0009, Kalax.0120s0011, Kalax.0120s0014,
Kalax.0120s0022, Kalax.0120s0023, Kalax.0120s0043, Kalax.0120s0060, Kalax.0120s0072, Kalax.0121s0017, Kalax.0121s0038, Kalax.0121s0064, Kalax.0122s0005, Kalax.0122s0013, Kalax.0122s0017, Kalax.0122s0037, Kalax.0122s0057, Kalax.0122s0067, Kalax.0124s0018, Kalax.0124s0035, Kalax.0124s0047, Kalax.0125s0001, Kalax.0125s0010, Kalax.0125s0029, Kalax.0126s0015, Kalax.0126s0038, Kalax.0126s0041, Kalax.0126s0043, Kalax.0126s0070,
Kalax.0127s0012, Kalax.0127s0016, Kalax.0127s0034, Kalax.0127s0063, Kalax.0128s0004, Kalax.0128s0008, Kalax.0128s0029, Kalax.0128s0030, Kalax.0128s0037, Kalax.0128s0038, Kalax.0128s0042, Kalax.0128s0046, Kalax.0128s0048, Kalax.0128s0059, Kalax.0128s0076, Kalax.0129s0008, Kalax.0129s0010, Kalax.0129s0031, Kalax.0129s0038, Kalax.0129s0039, Kalax.0129s0064, Kalax.0130s0007, Kalax.0130s0030, Kalax.0130s0036, Kalax.0130s0055,
Kalax.0131s0002, Kalax.0131s0012, Kalax.0131s0013, Kalax.0131s0040, Kalax.0131s0041, Kalax.0131s0060, Kalax.0131s0066, Kalax.0132s0003, Kalax.0132s0038, Kalax.0132s0045, Kalax.0133s0048, Kalax.0134s0003, Kalax.0134s0016, Kalax.0134s0025, Kalax.0134s0058, Kalax.0135s0014, Kalax.0136s0013, Kalax.0136s0019, Kalax.0136s0057, Kalax.0136s0095, Kalax.0136s0107, Kalax.0136s0133, Kalax.0137s0012, Kalax.0137s0034, Kalax.0137s0039,
Kalax.0137s0048, Kalax.0137s0073, Kalax.0138s0003, Kalax.0138s0006, Kalax.0138s0048, Kalax.0138s0066, Kalax.0139s0073, Kalax.0139s0074, Kalax.0140s0006, Kalax.0140s0045, Kalax.0140s0051, Kalax.0140s0066, Kalax.0140s0073, Kalax.0141s0005, Kalax.0141s0008, Kalax.0141s0068, Kalax.0142s0027, Kalax.0142s0039, Kalax.0142s0071, Kalax.0143s0021, Kalax.0143s0022, Kalax.0143s0062, Kalax.0144s0007, Kalax.0144s0022, Kalax.0145s0009,
Kalax.0145s0020, Kalax.0145s0036, Kalax.0145s0051, Kalax.0146s0018, Kalax.0146s0040, Kalax.0146s0062, Kalax.0147s0033, Kalax.0147s0064, Kalax.0147s0069, Kalax.0148s0038, Kalax.0148s0042, Kalax.0149s0009, Kalax.0149s0012, Kalax.0149s0016, Kalax.0149s0028, Kalax.0149s0054, Kalax.0149s0066, Kalax.0150s0007, Kalax.0150s0012, Kalax.0150s0013, Kalax.0150s0014, Kalax.0150s0021, Kalax.0150s0026, Kalax.0150s0042, Kalax.0151s0004,
Kalax.0151s0006, Kalax.0151s0011, Kalax.0151s0019, Kalax.0151s0041, Kalax.0152s0024, Kalax.0152s0066, Kalax.0152s0086, Kalax.0153s0011, Kalax.0153s0013, Kalax.0153s0014, Kalax.0153s0029, Kalax.0153s0047, Kalax.0154s0020, Kalax.0154s0027, Kalax.0154s0055, Kalax.0155s0003, Kalax.0155s0055, Kalax.0156s0004, Kalax.0156s0024, Kalax.0156s0044, Kalax.0156s0067, Kalax.0156s0073, Kalax.0156s0080, Kalax.0157s0004, Kalax.0157s0009,
Kalax.0157s0018, Kalax.0157s0025, Kalax.0157s0045, Kalax.0158s0012, Kalax.0158s0014, Kalax.0158s0051, Kalax.0158s0052, Kalax.0158s0064, Kalax.0159s0031, Kalax.0159s0077, Kalax.0161s0024, Kalax.0161s0042, Kalax.0162s0001, Kalax.0162s0016, Kalax.0162s0026, Kalax.0162s0062, Kalax.0162s0065, Kalax.0163s0014, Kalax.0163s0029, Kalax.0164s0002, Kalax.0164s0018, Kalax.0164s0030, Kalax.0164s0043, Kalax.0164s0093, Kalax.0164s0095,
Kalax.0165s0013, Kalax.0165s0048, Kalax.0165s0055, Kalax.0165s0058, Kalax.0166s0002, Kalax.0166s0015, Kalax.0166s0018, Kalax.0166s0029, Kalax.0166s0034, Kalax.0166s0035, Kalax.0166s0047, Kalax.0167s0002, Kalax.0167s0037, Kalax.0167s0044, Kalax.0168s0045, Kalax.0169s0004, Kalax.0169s0042, Kalax.0170s0013, Kalax.0170s0039, Kalax.0170s0041, Kalax.0172s0025, Kalax.0172s0034, Kalax.0173s0038, Kalax.0173s0039, Kalax.0173s0050,
Kalax.0174s0041, Kalax.0175s0031, Kalax.0176s0036, Kalax.0176s0043, Kalax.0176s0044, Kalax.0176s0053, Kalax.0176s0057, Kalax.0176s0058, Kalax.0176s0065, Kalax.0177s0004, Kalax.0177s0011, Kalax.0177s0069, Kalax.0177s0070, Kalax.0177s0077, Kalax.0177s0084, Kalax.0178s0004, Kalax.0178s0006, Kalax.0178s0035, Kalax.0178s0037, Kalax.0178s0069, Kalax.0178s0081, Kalax.0179s0018, Kalax.0180s0018, Kalax.0180s0026, Kalax.0181s0005,
Kalax.0181s0012, Kalax.0181s0018, Kalax.0181s0027, Kalax.0181s0041, Kalax.0182s0018, Kalax.0182s0029, Kalax.0182s0051, Kalax.0183s0015, Kalax.0183s0022, Kalax.0183s0026, Kalax.0183s0030, Kalax.0184s0012, Kalax.0185s0019, Kalax.0186s0023, Kalax.0186s0029, Kalax.0186s0057, Kalax.0186s0058, Kalax.0186s0059, Kalax.0187s0068, Kalax.0188s0005, Kalax.0188s0012, Kalax.0188s0024, Kalax.0188s0045, Kalax.0189s0030, Kalax.0189s0032,
Kalax.0189s0054, Kalax.0189s0055, Kalax.0189s0061, Kalax.0190s0018, Kalax.0190s0023, Kalax.0190s0031, Kalax.0190s0038, Kalax.0190s0063, Kalax.0191s0042, Kalax.0191s0055, Kalax.0192s0025, Kalax.0192s0027, Kalax.0192s0048, Kalax.0192s0060, Kalax.0193s0001, Kalax.0193s0023, Kalax.0193s0035, Kalax.0194s0028, Kalax.0194s0037, Kalax.0194s0042, Kalax.0195s0005, Kalax.0195s0041, Kalax.0195s0045, Kalax.0195s0062, Kalax.0195s0066,
Kalax.0196s0004, Kalax.0196s0043, Kalax.0196s0058, Kalax.0196s0083, Kalax.0197s0012, Kalax.0197s0020, Kalax.0197s0028, Kalax.0197s0031, Kalax.0198s0001, Kalax.0198s0015, Kalax.0199s0009, Kalax.0200s0033, Kalax.0202s0015, Kalax.0202s0045, Kalax.0202s0051, Kalax.0202s0054, Kalax.0203s0031, Kalax.0203s0047, Kalax.0204s0005, Kalax.0204s0006, Kalax.0204s0034, Kalax.0204s0070, Kalax.0204s0074, Kalax.0205s0030, Kalax.0205s0037,
Kalax.0205s0072, Kalax.0206s0024, Kalax.0206s0052, Kalax.0206s0067, Kalax.0206s0072, Kalax.0207s0017, Kalax.0207s0033, Kalax.0207s0036, Kalax.0209s0009, Kalax.0209s0027, Kalax.0209s0046, Kalax.0209s0050, Kalax.0210s0002, Kalax.0210s0038, Kalax.0211s0005, Kalax.0211s0007, Kalax.0211s0031, Kalax.0211s0034, Kalax.0211s0040, Kalax.0211s0054, Kalax.0212s0005, Kalax.0212s0022, Kalax.0213s0014, Kalax.0213s0042, Kalax.0213s0046,
Kalax.0214s0041, Kalax.0215s0014, Kalax.0215s0016, Kalax.0215s0059, Kalax.0215s0061, Kalax.0216s0011, Kalax.0216s0049, Kalax.0216s0052, Kalax.0216s0056, Kalax.0218s0030, Kalax.0218s0053, Kalax.0218s0071, Kalax.0219s0018, Kalax.0219s0041, Kalax.0220s0025, Kalax.0221s0006, Kalax.0221s0011, Kalax.0221s0013, Kalax.0221s0014, Kalax.0221s0021, Kalax.0221s0036, Kalax.0222s0013, Kalax.0222s0032, Kalax.0222s0035, Kalax.0222s0045,
Kalax.0223s0024, Kalax.0224s0006, Kalax.0224s0023, Kalax.0224s0034, Kalax.0224s0050, Kalax.0224s0056, Kalax.0225s0002, Kalax.0226s0007, Kalax.0226s0030, Kalax.0226s0031, Kalax.0226s0047, Kalax.0227s0002, Kalax.0227s0003, Kalax.0227s0009, Kalax.0227s0011, Kalax.0227s0036, Kalax.0227s0040, Kalax.0227s0046, Kalax.0227s0054, Kalax.0227s0056, Kalax.0229s0010, Kalax.0229s0027, Kalax.0229s0039, Kalax.0229s0052, Kalax.0229s0065,
Kalax.0230s0020, Kalax.0231s0003, Kalax.0231s0010, Kalax.0231s0024, Kalax.0231s0054, Kalax.0232s0008, Kalax.0232s0029, Kalax.0232s0057, Kalax.0233s0009, Kalax.0233s0018, Kalax.0233s0021, Kalax.0233s0029, Kalax.0233s0032, Kalax.0233s0056, Kalax.0234s0025, Kalax.0234s0031, Kalax.0235s0030, Kalax.0235s0036, Kalax.0235s0043, Kalax.0236s0021, Kalax.0236s0037, Kalax.0236s0042, Kalax.0236s0051, Kalax.0237s0016, Kalax.0237s0020,
Kalax.0238s0010, Kalax.0238s0061, Kalax.0239s0008, Kalax.0239s0024, Kalax.0239s0032, Kalax.0239s0037, Kalax.0239s0062, Kalax.0239s0067, Kalax.0239s0069, Kalax.0240s0003, Kalax.0240s0025, Kalax.0240s0030, Kalax.0240s0033, Kalax.0241s0011, Kalax.0241s0030, Kalax.0241s0063, Kalax.0241s0067, Kalax.0241s0072, Kalax.0242s0022, Kalax.0242s0030, Kalax.0243s0007, Kalax.0243s0027, Kalax.0244s0038, Kalax.0244s0049, Kalax.0245s0032
